CTP biosynthesis via salvage pathway in Xenorhabdus kozodoii

Class: Pyrimidine metabolism. Proteins placed by automatic annotation (unreviewed entries).

Sub-pathway: CTP from cytidine
Step 1 of 3: uridine/cytidine kinase (EC 2.7.1.48). Genes: udk (Xkoz_00591, A0A2D0LGA6)
  cytidine + ATP = CMP + ADP + H(+) [RHEA:24674]
  uridine + ATP = UMP + ADP + H(+) [RHEA:16825]
